A KEGG organism pathway
Organism: Populus trichocarpa (black cottonwood) (Eukaryotes > Plants > Eudicots > Willow family)
Projected from a reference pathway through KEGG orthologs, so not all of it need apply to this organism.

Reactions:
* 5-Carboxy-2-pentenoyl-CoA => (3S)-3-Hydroxyadipyl-CoA. 5-Carboxy-2-pentenoyl-CoA + H2O <=> (3S)-3-Hydroxyadipyl-CoA (R06942, EC 4.2.1.17). Catalysed by enoyl-CoA hydratase: 7485829, 7485897.
* (3S)-3-Hydroxyadipyl-CoA => 3-Oxoadipyl-CoA. (3S)-3-Hydroxyadipyl-CoA + NAD+ <=> 3-Oxoadipyl-CoA + NADH + H+ (R06941, EC 1.1.1.157). Catalysed by 3-hydroxybutyryl-CoA dehydrogenase: 18095567.
* Phenylpyruvate <=> L-Phenylalanine. L-Phenylalanine + 2-Oxoglutarate <=> Phenylpyruvate + L-Glutamate (R00694, EC 2.6.1.1, 2.6.1.5, 2.6.1.9). Catalysed by aspartate aminotransferase, chloroplastic: 7465406, 7489135; tyrosine aminotransferase: 18106787, 18106789, 18106790, 18106791, 7459961, 7462312; histidinol-phosphate aminotransferase: 18104467; aspartate aminotransferase, cytoplasmic: 7458772, 7471541, 7471542; aspartate aminotransferase, mitochondrial: 7466303, 7468079; bifunctional aspartate aminotransferase and glutamate/aspartate-prephenate aminotransferase: 7471529, 7490231.
* Phenylpyruvate => 2-Hydroxyphenylacetate. Phenylpyruvate + Oxygen <=> 2-Hydroxyphenylacetate + CO2 (R01372, EC 1.13.11.27). Catalysed by 4-hydroxyphenylpyruvate dioxygenase: 7480718.
* Phenylpyruvate <=> 2-Hydroxy-3-phenylpropenoate (R01378, EC 5.3.2.1). Catalysed by phenylpyruvate tautomerase: 18110656, 7460405, 7474727, 7487340, 7487343, 7488724, 7488725.
* 2-Phenylacetamide => Phenylacetic acid. 2-Phenylacetamide + H2O <=> Phenylacetic acid + Ammonia (R02540, EC 3.5.1.4). Catalysed by amidase: 18109837, 7472141, 7472143, 7472144, 7477870, 7477871, 7481767.
* L-Phenylalanine => trans-Cinnamate. L-Phenylalanine <=> trans-Cinnamate + Ammonia (R00697, EC 4.3.1.24). Catalysed by phenylalanine ammonia-lyase: 18100180, 7463441, 7479878, 7486485.
* L-Phenylalanine => Phenethylamine. L-Phenylalanine <=> Phenethylamine + CO2 (R00699, EC 4.1.1.28). Catalysed by aromatic-L-amino-acid/L-tryptophan decarboxylase: 18104108, 7459533, 7466062, 7489641, 7490797.
* Phenethylamine <=> Phenylacetaldehyde. Phenethylamine + Oxygen + H2O <=> Phenylacetaldehyde + Ammonia + Hydrogen peroxide (R02613, EC 1.4.3.21). Catalysed by primary-amine oxidase: 18094397, 7453796, 7458050, 7473402, 7474212, 7474213, 7474214, 7477811, 7492380.

Name of this pathway: Phenylalanine metabolism - Populus trichocarpa (black cottonwood)
KEGG pathway pop00360
Class: Metabolism > Amino acid metabolism
